(R)-pantothenate biosynthesis in Sphaerobacter thermophilus DSM 20745

Class: Cofactor biosynthesis. Proteins placed by automatic annotation (unreviewed entries).

Sub-pathway: (R)-pantoate from 3-methyl-2-oxobutanoate
Step 1 of 2: 3-methyl-2-oxobutanoate hydroxymethyltransferase (EC 2.1.2.11). Genes: panB (Sthe_0698, D1C1L8)
  (6R)-5,10-methylene-5,6,7,8-tetrahydrofolate + 3-methyl-2-oxobutanoate + H2O = 2-dehydropantoate + (6S)-5,6,7,8-tetrahydrofolate [RHEA:11824]

Sub-pathway: (R)-pantothenate from (R)-pantoate and beta-alanine
Step 1 of 1: pantoate--beta-alanine ligase (AMP-forming) (EC 6.3.2.1). Genes: panC (Sthe_0699, D1C1L9)
  (R)-pantoate + beta-alanine + ATP = (R)-pantothenate + AMP + diphosphate + H(+) [RHEA:10912]
